Amino acid metabolism > biosynthesis > aspartate family > aspartate-derived amino acids > isoleucine > threonine reactive imine intermediate deaminase (RidA)
Oryza sativa ssp. indica, MapMan bin assignment (PLAZA 5.0)

Identifier: 4.1.2.2.8.1
Parent bin: Amino acid metabolism > biosynthesis > aspartate family > aspartate-derived amino acids > isoleucine

Genes assigned to this bin (1):
- OsR498G0714425700.01
